CTP biosynthesis via de novo pathway in Hyella patelloides LEGE 07179

Class: Pyrimidine metabolism. Proteins placed by automatic annotation (unreviewed entries).

Sub-pathway: UDP from UMP (UMPK route)
Step 1 of 1: UMP kinase (EC 2.7.4.22). Genes: pyrH (H1P_1140022, A0A563VK79)
  UMP + ATP = UDP + ADP [RHEA:24400]

Sub-pathway: CTP from UDP
Step 2 of 2: CTP synthase (glutamine hydrolyzing) (EC 6.3.4.2). Genes: pyrG (H1P_2760010, A0A563VT58)
  UTP + L-glutamine + ATP + H2O = CTP + L-glutamate + ADP + phosphate + 2 H(+) [RHEA:26426]
  L-glutamine + H2O = L-glutamate + NH4(+) [RHEA:15889]
  UTP + NH4(+) + ATP = CTP + ADP + phosphate + 2 H(+) [RHEA:16597]
